Glycolysis in Streptomyces vietnamensis

Class: Carbohydrate degradation. Proteins placed by automatic annotation (unreviewed entries).

Sub-pathway: D-glyceraldehyde 3-phosphate and glycerone phosphate from D-glucose
Step 2 of 4: glucose-6-phosphate isomerase (EC 5.3.1.9). Genes: pgi (SVTN_09320, A0A0B5IGJ1)
  alpha-D-glucose 6-phosphate = beta-D-fructose 6-phosphate [RHEA:11816]
Step 3 of 4: 6-phosphofructokinase (EC 2.7.1.11). Genes: pfkA (SVTN_05520, A0A0B5HPA4), pfkA (SVTN_26150, A0A0B5IG68)
  beta-D-fructose 6-phosphate + ATP = beta-D-fructose 1,6-bisphosphate + ADP + H(+) [RHEA:16109]
Step 4 of 4: fructose-bisphosphate aldolase (EC 4.1.2.13). Genes: SVTN_17685 (A0A0B5HV90)
  beta-D-fructose 1,6-bisphosphate = D-glyceraldehyde 3-phosphate + dihydroxyacetone phosphate [RHEA:14729]

Sub-pathway: D-glyceraldehyde 3-phosphate from glycerone phosphate
Step 1 of 1: triose-phosphate isomerase (EC 5.3.1.1). Genes: tpiA (SVTN_09345, A0A0B5HR86)
  D-glyceraldehyde 3-phosphate = dihydroxyacetone phosphate [RHEA:18585]

Sub-pathway: pyruvate from D-glyceraldehyde 3-phosphate
Step 2 of 5: phosphoglycerate kinase (EC 2.7.2.3). Genes: pgk (SVTN_09350, A0A0B5HVY4)
  (2R)-3-phosphoglycerate + ATP = (2R)-3-phospho-glyceroyl phosphate + ADP [RHEA:14801]
Step 3 of 5: phosphoglycerate mutase (2,3-diphosphoglycerate-dependent) (EC 5.4.2.11); phosphoglycerate mutase (2,3-diphosphoglycerate-independent) (EC 5.4.2.12). Genes: gpmA (SVTN_20675, A0A0B5I1E4)
  (2R)-2-phosphoglycerate = (2R)-3-phosphoglycerate [RHEA:15901]
Step 4 of 5: phosphopyruvate hydratase (EC 4.2.1.11). Genes: eno (SVTN_35730, A0A0B5I439), eno (SVTN_15115, A0A0B5I554)
  (2R)-2-phosphoglycerate = phosphoenolpyruvate + H2O [RHEA:10164]
Step 5 of 5: pyruvate kinase (EC 2.7.1.40). Genes: SVTN_09665 (A0A0B5I2H5), SVTN_26135 (A0A0B5I455)
  pyruvate + ATP = phosphoenolpyruvate + ADP + H(+) [RHEA:18157]
